heme b biosynthesis I (aerobic) in Hypericibacter adhaerens
Subsystem of Hypericibacter-adhaerens (paromita98/RECONSTRUCTION-OF-GENOME-SCALE-METABOLIC-MODEL), a genome-scale metabolic model of Hypericibacter adhaerens. It holds 7 reactions and 2 genes.

1. Uroporphyrinogen-III carboxy-lyase (rxn02288_c0), EC 4.1.1.37
   4 H+ + UroporphyrinogenIII => 4 CO2 + CoproporphyrinogenIII  (cytosol)
   Genes: NZ_CP042582_1_5593018_5594043
   KEGG R03197; MetaNetX MNXR105140

2. Coproporphyrinogen:oxygen oxidoreductase(decarboxylating) (rxn02303_c0), EC 1.3.3.3
   2 H+ + O2 + CoproporphyrinogenIII => 2 H2O + 2 CO2 + ProtoporphyrinogenIX  (cytosol)
   Genes: NZ_CP042582_1_1036661_1035795
   KEGG R03220; MetaNetX MNXR96880

3. Protoporphyrinogen-IX:oxygen oxidoreductase (rxn02304_c0), EC 1.3.3.4
   3 O2 + 2 ProtoporphyrinogenIX => 6 H2O + 2 Protoporphyrin  (cytosol)

4. protoporphyrinogen oxidase (aerobic) (rxn09179_c0), EC 1.3.3.4
   1.5 O2 + ProtoporphyrinogenIX => 3 H2O + Protoporphyrin  (cytosol)

5. protoporphyrinogen oxidase (anaerobic) (rxn09180_c0), EC 1.3.3.4
   3 Fumarate + ProtoporphyrinogenIX => 3 Succinate + Protoporphyrin  (cytosol)

6. coproporphyrinogen oxidase (rxn12220_c0), EC 1.3.3.3
   2 H+ + 2 O2 + CoproporphyrinogenIII => 2 CO2 + 2 H2O2 + ProtoporphyrinogenIX  (cytosol)
   Genes: NZ_CP042582_1_1036661_1035795

7. Uroporphyrinogen I carboxy-lyase (rxn03384_c0), EC 4.1.1.37
   4 H+ + UroporphyrinogenI => 4 CO2 + CoproporphyrinogenI  (cytosol)
   Genes: NZ_CP042582_1_5593018_5594043
   KEGG R04972; MetaNetX MNXR105141